38626 (GEMsforTrophicLevels): Vitamin B6 metabolism
Organism: Phascolarctos cinereus
11 reactions and 8 genes.

1. HMR_4064, EC 3.1.3.74
   H2O + pyridoxal-phosphate → Pi + pyridoxal  (cytosol)
   Genes: SH3BP1 or PDXP or KLHL23 or PHOSPHO2 or ENSPCIG00000034336
   Evidence: PMID 1322411, 14522954

2. HMR_4065, EC 2.7.1.35
   ATP + pyridoxal → ADP + H+ + pyridoxal-phosphate  (cytosol)
   Genes: PDXK
   Evidence: PMID 6088736

3. HMR_4071, EC 1.1.3.12, 1.4.3.5
   H2O2 + pyridoxal ⇌ O2 + pyridoxine  (cytosol)
   Genes: PNPO
   Evidence: PMID 6088736, 9601034

4. HMR_4066, EC 2.7.1.35
   ATP + pyridoxine → ADP + H+ + pyridoxine-phosphate  (cytosol)
   Genes: PDXK
   Evidence: PMID 6088736

5. HMR_4067, EC 1.4.3.5
   O2 + pyridoxine-phosphate → H2O2 + pyridoxal-phosphate  (cytosol)
   Genes: PNPO
   Evidence: PMID 6088736, 9601034

6. HMR_8725, EC 3.1.3.74
   H2O + pyridoxine-phosphate → Pi + pyridoxine  (cytosol)
   Genes: PDXP or PHOSPHO2

7. HMR_8102, EC 1.2.3.1
   H2O + O2 + pyridoxal → 4-pyridoxate + H2O2  (cytosol)
   Genes: LOC110207271

8. HMR_4068, EC 2.7.1.35
   ATP + pyridoxamine → ADP + H+ + pyridoxamine-phosphate  (cytosol)
   Genes: PDXK
   Evidence: PMID 6088736

9. HMR_4069, EC 1.4.3.5
   H2O + O2 + pyridoxamine-phosphate → H+ + H2O2 + NH3 + pyridoxal-phosphate  (cytosol)
   Genes: PNPO
   Evidence: PMID 6088736, 9601034

10. HMR_8724, EC 3.1.3.74
   H2O + pyridoxamine-phosphate → Pi + pyridoxamine  (cytosol)
   Genes: PDXP or PHOSPHO2

11. HMR_4070, EC 1.4.3.5
   H2O + O2 + pyridoxamine → H+ + H2O2 + NH3 + pyridoxal  (cytosol)
   Genes: PNPO
   Evidence: PMID 6088736, 9601034